Pyrimidine catabolism in Celeribacter baekdonensis DSM 27375
Subsystem of EMBL GEMs Celeribacter baekdonensis DSM 27375, a genome-scale metabolic model of Celeribacter baekdonensis DSM 27375. It holds 3 reactions and 2 genes.
The model file names no subsystems; reactions are grouped by the subsystem or pathway that their identifiers have in BiGG, VMH, KEGG or MetaCyc, so a group may be only a fragment of its pathway.

- 5,6-dihydrouracil + H2O → H+ + N-Carbamoyl-beta-alanine in the cytosol. Dihydropyrimidinase (5,6-dihydrouracil) (EC 3.5.2.2), no gene assigned.
- 2 H+ + H2O + N-Carbamoyl-beta-alanine → Beta-Alanine + CO2 + Ammonium in the cytosol. B-ureidopropionase (EC 3.5.1.6), encoded by BLT54_RS06465.
- 5,6-dihydrouracil + NADP+ ⇌ H+ + NADPH + Uracil in the cytosol. Dihydrouracil dehydrogenase (NADP) (EC 1.3.1.2), encoded by preA.

Genes: preA, BLT54_RS06465